One subsystem of Roseitalea-porphyridii (paromita98/RECONSTRUCTION-OF-GENOME-SCALE-METABOLIC-MODEL), a genome-scale metabolic model of Roseitalea porphyridii: 5 reactions and 1 gene.

1. Atrazine chlorohydrolase, EC 3.8.1.8
   H2O + Atrazine <-> H+ + Cl- + Hydroxyatrazine  (cytosol)

2. 4-(ethylamino)-2-hydroxy-6-(isopropylamino)-1,3,5-triazine ethylaminohydrolase, EC 3.5.4.43
   H2O + 2-Chloro-4-hydroxy-6-amino-1,3,5-triazine <-> H+ + Cl- + Ammelide  (cytosol)
   Genes: NZ_CP036532_1_3066597_3065452

3. N-isopropylammelide isopropylaminohydrolase, EC 3.5.4.42
   H2O + H+ + Ammelide <-> NH3 + Cyanuric acid  (cytosol)

4. N-Isopropylammelide isopropylaminohydrolase, EC 3.5.4.42
   H2O + H+ + N-Isopropylammelide <-> Cyanuric acid + 2-Propanamine  (cytosol)

5. 4-(Ethylamino)-2-hydroxy-6-(isopropylamino)-1,3,5-triazine ethylaminohydrolase, EC 3.5.4.43
   H2O + H+ + Hydroxyatrazine <-> Ethylamine + N-Isopropylammelide  (cytosol)
   Genes: NZ_CP036532_1_3066597_3065452

Subsystem: atrazine degradation I (aerobic)